Cell wall organisation > sporopollenin > biosynthesis > transcriptional key regulator (MS188)
Lolium perenne, MapMan bin assignment (PLAZA 5.0)

Identifier: 21.8.1.2
Parent bin: Cell wall organisation > sporopollenin > biosynthesis

Genes assigned to this bin (1):
- V3.Lp_chr2_0G15624
